Ether lipid metabolism - Pectobacterium cacticida
KEGG pathway pcac00565
Organism: Pectobacterium cacticida (Prokaryotes > Bacteria > Enterobacteria > Pectobacterium)
Projected from a reference pathway through KEGG orthologs, so not all of it need apply to this organism.
Class: Metabolism > Lipid metabolism

## Reactions
  O-1-Alk-1-enyl-2-acyl-sn-glycero-3-phosphoethanolamine => 1-(1-Alkenyl)-sn-glycero-3-phosphoethanolamine. O-1-Alk-1-enyl-2-acyl-sn-glycero-3-phosphoethanolamine + H2O <=> 1-(1-Alkenyl)-sn-glycero-3-phosphoethanolamine + Carboxylate (R07379, EC 3.1.1.4). Catalysed by phospholipase A1/A2: pldA (OI450_02145).
  1-Radyl-2-acyl-sn-glycero-3-phosphocholine => 1-Organyl-2-lyso-sn-glycero-3-phosphocholine. 1-Radyl-2-acyl-sn-glycero-3-phosphocholine + H2O <=> 1-Organyl-2-lyso-sn-glycero-3-phosphocholine + Carboxylate (R07387, EC 3.1.1.4). Catalysed by phospholipase A1/A2: pldA.
